# Carubv10009836m.g targets

Organism: Capsella rubella
Source: PlantRegMap
Method: promoter scan with the factor's binding motif, no further support

Genes with the motif in their promoter (102):
Carubv10000002m.g Carubv10000096m.g Carubv10000176m.g Carubv10000533m.g Carubv10000658m.g Carubv10001137m.g Carubv10001205m.g Carubv10002070m.g Carubv10002143m.g Carubv10002323m.g Carubv10002737m.g Carubv10002759m.g Carubv10003051m.g Carubv10003230m.g Carubv10003697m.g Carubv10004013m.g Carubv10004676m.g Carubv10004911m.g Carubv10005015m.g Carubv10005047m.g Carubv10005238m.g Carubv10005379m.g Carubv10005485m.g Carubv10005500m.g Carubv10005613m.g
Carubv10006212m.g Carubv10006342m.g Carubv10006508m.g Carubv10006801m.g Carubv10006876m.g Carubv10007010m.g Carubv10007244m.g Carubv10007836m.g Carubv10007871m.g Carubv10008017m.g Carubv10008018m.g Carubv10008690m.g Carubv10009527m.g Carubv10010456m.g Carubv10010548m.g Carubv10011923m.g Carubv10012057m.g Carubv10012243m.g Carubv10012726m.g Carubv10013065m.g Carubv10013268m.g Carubv10013584m.g Carubv10014800m.g Carubv10015250m.g Carubv10015269m.g
Carubv10015488m.g Carubv10015538m.g Carubv10015711m.g Carubv10016291m.g Carubv10016387m.g Carubv10016440m.g Carubv10016663m.g Carubv10016930m.g Carubv10016952m.g Carubv10017157m.g Carubv10017190m.g Carubv10017361m.g Carubv10017873m.g Carubv10018268m.g Carubv10018429m.g Carubv10018522m.g Carubv10018679m.g Carubv10018785m.g Carubv10018932m.g Carubv10019804m.g Carubv10020207m.g Carubv10020249m.g Carubv10020327m.g Carubv10020989m.g Carubv10021468m.g
Carubv10021521m.g Carubv10022444m.g Carubv10022473m.g Carubv10022666m.g Carubv10022819m.g Carubv10023132m.g Carubv10023184m.g Carubv10023193m.g Carubv10023236m.g Carubv10023730m.g Carubv10024446m.g Carubv10025473m.g Carubv10025499m.g Carubv10025570m.g Carubv10025809m.g Carubv10026000m.g Carubv10026122m.g Carubv10026133m.g Carubv10026174m.g Carubv10026413m.g Carubv10027418m.g Carubv10027584m.g Carubv10027643m.g Carubv10027769m.g Carubv10027856m.g
Carubv10028030m.g Carubv10028335m.g
